Phosphatidylethanolamine biosynthesis in Desulfosporosinus orientis DSM 765

Class: Phospholipid metabolism. Proteins placed by automatic annotation (unreviewed entries).

Sub-pathway: phosphatidylethanolamine from CDP-diacylglycerol
Step 2 of 2: phosphatidylserine decarboxylase (EC 4.1.1.65). Genes: psd (Desor_3385, G7WDX5)
  a 1,2-diacyl-sn-glycero-3-phospho-L-serine + H(+) = a 1,2-diacyl-sn-glycero-3-phosphoethanolamine + CO2 [RHEA:20828]
